Lipoprotein biosynthesis (diacylglyceryl transfer) in Salipaludibacillus neizhouensis

Class: Protein modification. Proteins placed by automatic annotation (unreviewed entries).

Member: phosphatidylglycerol--prolipoprotein diacylglyceryl transferase (EC 2.5.1.145). Genes: lgt (CR203_07945, A0A3A9K7F6)
  L-cysteinyl-[prolipoprotein] + a 1,2-diacyl-sn-glycero-3-phospho-(1'-sn-glycerol) = an S-1,2-diacyl-sn-glyceryl-L-cysteinyl-[prolipoprotein] + sn-glycerol 1-phosphate + H(+) [RHEA:56712]
